Pathway: Terpenoid backbone biosynthesis - Luteolibacter ambystomatis
KEGG pathway lamb00900
Organism: Luteolibacter ambystomatis (Prokaryotes > Bacteria > Verrucomicrobiota > Luteolibacter)
Projected from a reference pathway through KEGG orthologs, so not all of it need apply to this organism.
Class: Metabolism > Metabolism of terpenoids and polyketides

[C5 isoprenoid biosynthesis, non-mevalonate pathway (module M00096, partly present)]
1. D-Glyceraldehyde 3-phosphate + Pyruvate <=> 1-Deoxy-D-xylulose 5-phosphate. Pyruvate + D-Glyceraldehyde 3-phosphate <=> 1-Deoxy-D-xylulose 5-phosphate + CO2 (R05636, EC 2.2.1.7). Catalysed by 1-deoxy-D-xylulose-5-phosphate synthase: KBB96_13805.
2. 1-Deoxy-D-xylulose 5-phosphate => 2-C-Methyl-D-erythritol 4-phosphate. 2-C-Methyl-D-erythritol 4-phosphate + NADP+ <=> 1-Deoxy-D-xylulose 5-phosphate + NADPH + H+ (R05688, EC 1.1.1.267). Catalysed by 1-deoxy-D-xylulose-5-phosphate reductoisomerase: KBB96_06730.
3. 2-C-Methyl-D-erythritol 4-phosphate => 4-(Cytidine 5'-diphospho)-2-C-methyl-D-erythritol. 2-C-Methyl-D-erythritol 4-phosphate + CTP <=> 4-(Cytidine 5'-diphospho)-2-C-methyl-D-erythritol + Diphosphate (R05633, EC 2.7.7.60). Catalysed by 2-C-methyl-D-erythritol 4-phosphate cytidylyltransferase: ispD (KBB96_07655).
4. 4-(Cytidine 5'-diphospho)-2-C-methyl-D-erythritol => 2-Phospho-4-(cytidine 5'-diphospho)-2-C-methyl-D-erythritol. 4-(Cytidine 5'-diphospho)-2-C-methyl-D-erythritol + ATP <=> 2-Phospho-4-(cytidine 5'-diphospho)-2-C-methyl-D-erythritol + ADP (R05634, EC 2.7.1.148). Catalysed by 4-diphosphocytidyl-2-C-methyl-D-erythritol kinase: ispE (KBB96_08310).
5. 2-Phospho-4-(cytidine 5'-diphospho)-2-C-methyl-D-erythritol => 2-C-Methyl-D-erythritol 2,4-cyclodiphosphate. 2-Phospho-4-(cytidine 5'-diphospho)-2-C-methyl-D-erythritol <=> 2-C-Methyl-D-erythritol 2,4-cyclodiphosphate + CMP (R05637, EC 4.6.1.12). Catalysed by 2-C-methyl-D-erythritol 2,4-cyclodiphosphate synthase: KBB96_19225.
6. 2-C-Methyl-D-erythritol 2,4-cyclodiphosphate => 1-Hydroxy-2-methyl-2-butenyl 4-diphosphate. 2-C-Methyl-D-erythritol 2,4-cyclodiphosphate + 2 Reduced ferredoxin <=> 1-Hydroxy-2-methyl-2-butenyl 4-diphosphate + H2O + 2 Oxidized ferredoxin (R08689, EC 1.17.7.1). Catalysed by (E)-4-hydroxy-3-methylbut-2-enyl-diphosphate synthase: KBB96_15855. Alternatively: 1-Hydroxy-2-methyl-2-butenyl 4-diphosphate + H2O + Oxidized flavodoxin <=> 2-C-Methyl-D-erythritol 2,4-cyclodiphosphate + Reduced flavodoxin (R10859, EC 1.17.7.3). Catalysed by (E)-4-hydroxy-3-methylbut-2-enyl-diphosphate synthase: KBB96_15855.
7. 1-Hydroxy-2-methyl-2-butenyl 4-diphosphate => Isopentenyl diphosphate. 1-Hydroxy-2-methyl-2-butenyl 4-diphosphate + 2 Reduced ferredoxin + 2 H+ <=> Isopentenyl diphosphate + 2 Oxidized ferredoxin + H2O (R05884, EC 1.17.7.4). Catalysed by 4-hydroxy-3-methylbut-2-en-1-yl diphosphate reductase: KBB96_00400, KBB96_17550.
8. Isopentenyl diphosphate <=> Dimethylallyl diphosphate. Reaction R01123. No gene is listed for this step.

[C10-C20 isoprenoid biosynthesis, bacteria (module M00364, partly present)]
1. Dimethylallyl diphosphate + Isopentenyl diphosphate => Geranyl diphosphate. Dimethylallyl diphosphate + Isopentenyl diphosphate <=> Diphosphate + Geranyl diphosphate (R01658, EC 2.5.1.1). Catalysed by geranylgeranyl diphosphate synthase, type II: KBB96_18255.
2. Geranyl diphosphate + Isopentenyl diphosphate => trans,trans-Farnesyl diphosphate. Geranyl diphosphate + Isopentenyl diphosphate <=> Diphosphate + trans,trans-Farnesyl diphosphate (R02003, EC 2.5.1.10). Catalysed by geranylgeranyl diphosphate synthase, type II: KBB96_18255.
3. trans,trans-Farnesyl diphosphate + Isopentenyl diphosphate => Geranylgeranyl diphosphate. trans,trans-Farnesyl diphosphate + Isopentenyl diphosphate <=> Diphosphate + Geranylgeranyl diphosphate (R02061, EC 2.5.1.29). Catalysed by geranylgeranyl diphosphate synthase, type II: KBB96_18255.

[Further reactions]
* 1-Hydroxy-2-methyl-2-butenyl 4-diphosphate => Dimethylallyl diphosphate. Dimethylallyl diphosphate + 2 Oxidized ferredoxin + H2O <=> 1-Hydroxy-2-methyl-2-butenyl 4-diphosphate + 2 Reduced ferredoxin + 2 H+ (R08210, EC 1.17.7.4). Catalysed by 4-hydroxy-3-methylbut-2-en-1-yl diphosphate reductase: KBB96_00400, KBB96_17550.
* trans,trans-Farnesyl diphosphate => di-trans,poly-cis-Undecaprenyl diphosphate. trans,trans-Farnesyl diphosphate + 8 Isopentenyl diphosphate <=> di-trans,poly-cis-Undecaprenyl diphosphate + 8 Diphosphate (R06447, EC 2.5.1.31). Catalysed by undecaprenyl diphosphate synthase: KBB96_06790.
* trans,trans-Farnesyl diphosphate => all-trans-Octaprenyl diphosphate. trans,trans-Farnesyl diphosphate + 5 Isopentenyl diphosphate <=> all-trans-Octaprenyl diphosphate + 5 Diphosphate (R09248, EC 2.5.1.90). Catalysed by octaprenyl-diphosphate synthase: KBB96_06350.
* S-Farnesyl protein => Protein C-terminal S-farnesyl-L-cysteine. S-Farnesyl protein + H2O <=> Protein C-terminal S-farnesyl-L-cysteine + Peptide (R09845, EC 3.4.24.84). Catalysed by STE24 endopeptidase: KBB96_05575.
